MapMan bin: Vesicle trafficking > ER export trafficking > Coat protein II (COPII) coatomer machinery > coat protein complex > scaffolding component Sec31
Species: Cucumis sativus L.
Database: MapMan bin assignment (PLAZA 5.0)
Identifier: 22.1.1.1.2
Parent bin: Vesicle trafficking > ER export trafficking > Coat protein II (COPII) coatomer machinery > coat protein complex

Genes assigned to this bin (1):
- CsaV3_3G031890
